Root elongation

Organism: Cannabis sativa
Source: Plant Reactome R-CSC-9675508

Inferred computationally, by protein orthology, from the curated rice pathway; names of forms and residue numbers follow that pathway's proteins.

Part of: Root structure development

Steps (the source gives no order):

1. Expression of ARF1
Outputs: Homologues of ARF1
Location: nucleoplasm
Where:
  Homologues of ARF1 = any of evm.TU.02.1127, LOC115716126, evm.TU.02.1790

2. Expression of MPK3
Outputs: LOC115719682
Location: nucleoplasm

3. Expression of MPK6
Outputs: LOC115708050
Location: nucleoplasm
Activated by: IAA
Where:
  IAA = indole-3-acetic acid

Participating genes (5): LOC115708050, LOC115716126, LOC115719682, evm.TU.02.1127, evm.TU.02.1790